NAD(+) biosynthesis in Drosophila mauritiana

Class: Cofactor biosynthesis. Proteins placed by automatic annotation (unreviewed entries).

Sub-pathway: nicotinate D-ribonucleotide from nicotinate
Step 1 of 1: nicotinate phosphoribosyltransferase (EC 6.3.4.21). Genes: LOC117141391 (A0A6P8JWX9)
  5-phospho-alpha-D-ribose 1-diphosphate + nicotinate + ATP + H2O = nicotinate beta-D-ribonucleotide + ADP + phosphate + diphosphate [RHEA:36163]

Sub-pathway: deamido-NAD(+) from nicotinate D-ribonucleotide
Step 1 of 1: nicotinate-nucleotide adenylyltransferase (EC 2.7.7.18); nicotinamide-nucleotide adenylyltransferase (EC 2.7.7.1). Genes: LOC117142274 (A0A6P8K047)
  nicotinate beta-D-ribonucleotide + ATP + H(+) = deamido-NAD(+) + diphosphate [RHEA:22860]
  beta-nicotinamide D-ribonucleotide + ATP + H(+) = diphosphate + NAD(+) [RHEA:21360]

Sub-pathway: NAD(+) from deamido-NAD(+) (L-Gln route)
Step 1 of 1: NAD(+) synthase (glutamine-hydrolyzing) (EC 6.3.5.1). Genes: LOC117148732 (A0A6P8KSZ5)
  deamido-NAD(+) + L-glutamine + ATP + H2O = L-glutamate + AMP + diphosphate + NAD(+) + H(+) [RHEA:24384]

Sub-pathway: quinolinate from L-kynurenine
Step 1 of 3: kynurenine 3-monooxygenase (EC 1.14.13.9). Genes: LOC117137819 (A0A6P8JGN7)
  L-kynurenine + NADPH + O2 + H(+) = 3-hydroxy-L-kynurenine + NADP(+) + H2O [RHEA:20545]
